Organism: Solanum lycopersicum
Source: MapMan bin assignment (MapMan store resource 539)

Arginine decarboxylase (2):
adc1, Solyc01g110440

Agmatine iminohydrolase (1):
LOC101267493

N-carbamoylputrescine amidohydrolase (1):
- CPA (beta-alanine synthase)

MapMan bin: Polyamine metabolism > putrescine biosynthesis > plastidial/nuclear pathway
Identifier: 8.1.1
Parent bin: Polyamine metabolism > putrescine biosynthesis
Child terms with annotated genes: Polyamine metabolism > putrescine biosynthesis > plastidial/nuclear pathway > arginine decarboxylase (2); Polyamine metabolism > putrescine biosynthesis > plastidial/nuclear pathway > agmatine iminohydrolase (1); Polyamine metabolism > putrescine biosynthesis > plastidial/nuclear pathway > N-carbamoylputrescine amidohydrolase (1)
